D-glycero-D-manno-heptose 7-phosphate biosynthesis in Paraburkholderia bannensis

Class: Carbohydrate biosynthesis. Proteins placed by automatic annotation (unreviewed entries).

Sub-pathway: D-glycero-alpha-D-manno-heptose 7-phosphate and D-glycero-beta-D-manno-heptose 7-phosphate from sedoheptulose 7-phosphate
Step 1 of 1: D-sedoheptulose-7-phosphate isomerase (EC 5.3.1.28). Genes: gmhA (F4827_000933, A0A7W9TTL2)
  2 D-sedoheptulose 7-phosphate = D-glycero-alpha-D-manno-heptose 7-phosphate + D-glycero-beta-D-manno-heptose 7-phosphate [RHEA:27489]
